EMBL GEMs Halomonas boliviensis LC1: Valine, leucine and isoleucine degradation
Organism: Halomonas boliviensis LC1
5 reactions and 2 genes.
The model file names no subsystems; reactions are grouped by the subsystem or pathway that their identifiers have in BiGG, VMH, KEGG or MetaCyc, so a group may be only a fragment of its pathway.

reaction | equation | compartment | EC | gene rule | PMID
ECOAH12: 3-hydroxyacyl-CoA dehydratase (3-hydroxyisobutyryl-CoA) (mitochondria) | H2O + 2-Methylprop-2-enoyl-CoA → (S)-3-Hydroxyisobutyryl-CoA | cytosol | 4.2.1.17 | - | -
ECOAH9ir: 2 Methylprop 2 enoyl CoA  2 Methylbut 2 enoyl CoA | H2O + Trans-2-Methylbut-2-enoyl-CoA ⇌ (S)-3-Hydroxy-2-methylbutyryl-CoA | cytosol | 4.2.1.17 | WP_040479098.1 | -
HACD9: 3 hydroxyacyl CoA dehydrogenase  2 Methylacetoacetyl CoA | NAD+ + (S)-3-Hydroxy-2-methylbutyryl-CoA ⇌ H+ + NADH + 2-Methyl-3-acetoacetyl-CoA | cytosol | 1.1.1.35 | - | -
MACCOAT: 2-Methylacetyl-CoA thiolase | CoA + 2-Methyl-3-acetoacetyl-CoA → Acetyl-CoA + Propanoyl-CoA | cytosol | 2.3.1.9 | WP_007111820.1 | -
OIVD3: 2-oxoisovalerate dehydrogenase (acylating; 3-methyl-2-oxopentanoate) | (S)-3-Methyl-2-oxopentanoate + CoA + NAD+ → CO2 + NADH + 2-Methylbutanoyl-CoA | cytosol | 1.2.1.25 | - | -